Phospholipid metabolism in Parahoeflea olei

Class: Lipid metabolism. Proteins placed by automatic annotation (unreviewed entries).

Member: acyl phosphate:glycerol-3-phosphate acyltransferase (EC 2.3.1.275). Genes: plsY (AWJ14_17480, A0A1C1YT51)
  an acyl phosphate + sn-glycerol 3-phosphate = a 1-acyl-sn-glycero-3-phosphate + phosphate [RHEA:34075]
Member: phosphate acyltransferase (EC 2.3.1.274). Genes: plsX (AWJ14_17790, A0A1C1YTC1)
  a fatty acyl-[ACP] + phosphate = an acyl phosphate + holo-[ACP] [RHEA:42292]
